Transport reactions in Homo sapiens (part 1 of 33)
Subsystem of ecHumanGEM (ecModels, model), a genome-scale metabolic model of Homo sapiens. It holds 8134 reactions and 608 genes.

- glucosyl-(alpha-D-mannosyl)6-beta-D-mannosyl-diacetylchitobiosyl-L-asparagine (protein) [endoplasmic reticulum] → glucosyl-(alpha-D-mannosyl)6-beta-D-mannosyl-diacetylchitobiosyl-L-asparagine (protein) [Golgi apparatus]. HMR_7294, no gene assigned.
- (alpha-D-Glucosyl)3-(alpha-D-mannosyl)8-beta-D-mannosyl-diacetylchitobiosyl-L-asparagine (protein) [endoplasmic reticulum] → (alpha-D-Glucosyl)3-(alpha-D-mannosyl)8-beta-D-mannosyl-diacetylchitobiosyl-L-asparagine (protein) [Golgi apparatus]. HMR_7295, no gene assigned.
- (alpha-D-Glucosyl)2-(alpha-D-mannosyl)8-beta-D-mannosyl-diacetylchitobiosyl-L-asparagine (protein) [endoplasmic reticulum] → (alpha-D-Glucosyl)2-(alpha-D-mannosyl)8-beta-D-mannosyl-diacetylchitobiosyl-L-asparagine (protein) [Golgi apparatus]. HMR_7296, no gene assigned.
- (alpha-D-Glucosyl)-(alpha-D-mannosyl)8-beta-D-mannosyl-diacetylchitobiosyl-L-asparagine (protein) [endoplasmic reticulum] → (alpha-D-Glucosyl)-(alpha-D-mannosyl)8-beta-D-mannosyl-diacetylchitobiosyl-L-asparagine (protein) [Golgi apparatus]. HMR_7297, no gene assigned.
- glucosyl-(alpha-D-mannosyl)7-beta-D-mannosyl-diacetylchitobiosyl-L-asparagine, isoform B (protein) [endoplasmic reticulum] → glucosyl-(alpha-D-mannosyl)7-beta-D-mannosyl-diacetylchitobiosyl-L-asparagine, isoform B (protein) [Golgi apparatus]. HMR_7298, no gene assigned.
- glucosyl-(alpha-D-mannosyl)7-beta-D-mannosyl-diacetylchitobiosyl-L-asparagine, isoform C (protein) [endoplasmic reticulum] → glucosyl-(alpha-D-mannosyl)7-beta-D-mannosyl-diacetylchitobiosyl-L-asparagine, isoform C (protein) [Golgi apparatus]. HMR_7299, no gene assigned.
- (alpha-D-mannosyl)7-beta-D-mannosyl-diacetylchitobiosyl-L-asparagine, isoform B (protein) [endoplasmic reticulum] → (alpha-D-mannosyl)7-beta-D-mannosyl-diacetylchitobiosyl-L-asparagine, isoform B (protein) [Golgi apparatus]. HMR_7300, no gene assigned.
- 25(R)DHCA-CoA [endoplasmic reticulum] + 2 ATP [endoplasmic reticulum] + 2 H2O [endoplasmic reticulum] → 25(R)DHCA-CoA [peroxisome] + 2 ADP [endoplasmic reticulum] + 2 H+ [endoplasmic reticulum] + 2 Pi [endoplasmic reticulum]. HMR_1702, no gene assigned.
- 25(R)DHCA-CoA [peroxisome] → 25(R)DHCA-CoA [cytosol]. (reversible), no gene assigned.
- 25(R)DHCA-CoA [cytosol] → 25(R)DHCA-CoA [peroxisome]. HMR 1701, no gene assigned.
- 5beta-cholestan-3alpha,7alpha,12alpha,24(S)-tetrol [cytosol] → 5beta-cholestan-3alpha,7alpha,12alpha,24(S)-tetrol [mitochondria]. HMR 1744, no gene assigned.
- 5beta-cholestan-3alpha,7alpha,24(S)-triol [cytosol] → 5beta-cholestan-3alpha,7alpha,24(S)-triol [mitochondria]. HMR 1745, no gene assigned.
- tetraHCA [mitochondria] → tetraHCA [cytosol]. HMR 1752, no gene assigned.
- 3,7,24THCA [mitochondria] → 3,7,24THCA [cytosol]. HMR 1753, no gene assigned.
- 25(R)TetraHCA-CoA [cytosol] → 25(R)TetraHCA-CoA [peroxisome]. HMR 1758, no gene assigned.
- 3,7,24THCA-CoA [cytosol] → 3,7,24THCA-CoA [peroxisome]. HMR 1759, no gene assigned.
- H+ [cytosol] + quinidine [extracellular] → H+ [extracellular] + quinidine [cytosol]. HMR_9585, encoded by SLC67A1.
- Mg2+ [extracellular] → Mg2+ [cytosol]. HMR_9586, encoded by SLC41A1 or SLC41A2.
- Cu2+ [extracellular] → Cu2+ [cytosol]. HMR_9587, encoded by SLC31A1.
- 1-acylglycerol-chylomicron pool [extracellular] → 1-acylglycerol-chylomicron pool [cytosol]. HMR_0004, no gene assigned.
- NEFA blood pool in → 0.0048 (10Z)-heptadecenoic acid + 0.0016 (11Z,14Z)-eicosadienoic acid + 0.0016 (11Z,14Z,17Z)-eicosatrienoic acid + 0.0001 (13Z)-eicosenoic acid + 0.0001 (13Z)-octadecenoic acid + 0.0001 (13Z,16Z)-docosadienoic acid + 0.0001 (4Z,7Z,10Z,13Z,16Z)-DPA + 0.0001 (6Z,9Z)-octadecadienoic acid + 0.0001 (6Z,9Z,12Z,15Z,18Z)-TPA + 0.0001 (6Z,9Z,12Z,15Z,18Z,21Z)-THA + 0.0001 (7Z)-octadecenoic acid + 0.0001 (7Z)-tetradecenoic acid + 0.0001 (9E)-tetradecenoic acid + 0.0001 (9Z,12Z,15Z,18Z)-TTA + 0.0001 (9Z,12Z,15Z,18Z,21Z)-TPA + 0.0001 10,13,16,19-docosatetraenoic acid + 0.0001 10,13,16-docosatriynoic acid + 0.0001 12,15,18,21-tetracosatetraenoic acid + 0.0001 13,16,19-docosatrienoic acid + 0.0001 7-palmitoleic acid + 0.0001 8,11-eicosadienoic acid + 0.0001 9-eicosenoic acid + 0.0001 9-heptadecylenic acid + 0.0017 adrenic acid + 0.0137 arachidonate + 0.0007 behenic acid + 0.0005 cerotic acid + 0.0001 cis-cetoleic acid + 0.0002 cis-erucic acid + 0.0001 cis-gondoic acid + 0.0001 cis-vaccenic acid + 0.0046 DHA + 0.0025 dihomo-gamma-linolenate + 0.0019 DPA + 0.0011 eicosanoate + 0.0001 elaidate + 0.002 EPA + 0.0048 gamma-linolenate + 0.0001 henicosanoic acid + 0.0034 lauric acid + 0.0012 lignocerate + 0.071 linoleate + 0.0005 linolenate + 0.0056 margaric acid + 0.0005 mead acid + 0.0283 myristic acid + 0.0003 nervonic acid + 0.0001 nonadecylic acid + 0.3746 oleate + 0.0001 omega-3-arachidonic acid + 0.2949 palmitate + 0.0686 palmitolate + 0.003 pentadecylic acid + 0.0001 physeteric acid + 0.1031 stearate + 0.0001 stearidonic acid + 0.0002 tricosanoic acid + 0.0001 tridecylic acid + 0.0001 ximenic acid in the extracellular. HMR 0015, no gene assigned.
- 0.0001 (10Z)-heptadecenoic acid + 0.0023 (11Z,14Z)-eicosadienoic acid + 0.0003 (11Z,14Z,17Z)-eicosatrienoic acid + 0.0002 (13Z)-eicosenoic acid + 0.003 (13Z)-octadecenoic acid + 0.0001 (13Z,16Z)-docosadienoic acid + 0.0001 (4Z,7Z,10Z,13Z,16Z)-DPA + 0.0001 (6Z,9Z)-octadecadienoic acid + 0.0001 (6Z,9Z,12Z,15Z,18Z)-TPA + 0.0001 (6Z,9Z,12Z,15Z,18Z,21Z)-THA + 0.0001 (7Z)-octadecenoic acid + 0.0004 (7Z)-tetradecenoic acid + 0.0023 (9E)-tetradecenoic acid + 0.0001 (9Z,12Z,15Z,18Z)-TTA + 0.0001 (9Z,12Z,15Z,18Z,21Z)-TPA + 0.0001 10,13,16,19-docosatetraenoic acid + 0.0001 10,13,16-docosatriynoic acid + 0.0001 12,15,18,21-tetracosatetraenoic acid + 0.0001 13,16,19-docosatrienoic acid + 0.0045 7-palmitoleic acid + 0.0002 8,11-eicosadienoic acid + 0.001 9-eicosenoic acid + 0.0037 9-heptadecylenic acid + 0.0008 adrenic acid + 0.0051 arachidonate + 0.0002 behenic acid + 0.0001 cerotic acid + 0.0001 cis-cetoleic acid + 0.0002 cis-erucic acid + 0.0046 cis-gondoic acid + 0.0204 cis-vaccenic acid + 0.0012 DHA + 0.0021 dihomo-gamma-linolenate + 0.0009 DPA + 0.0009 eicosanoate + 0.0001 elaidate + 0.0009 EPA + 0.0005 gamma-linolenate + 0.0001 henicosanoic acid + 0.0061 lauric acid + 0.0001 lignocerate + 0.1573 linoleate + 0.0073 linolenate + 0.0001 margaric acid + 0.0001 mead acid + 0.035 myristic acid + 0.0001 nervonic acid + 0.0001 nonadecylic acid + 0.383 oleate + 0.0004 omega-3-arachidonic acid + 0.2478 palmitate + 0.0395 palmitolate + 0.0039 pentadecylic acid + 0.0001 physeteric acid + 0.0613 stearate + 0.0001 stearidonic acid + 0.0001 tricosanoic acid + 0.0001 tridecylic acid + 0.0001 ximenic acid → NEFA blood pool out in the extracellular. HMR 0016, no gene assigned.
- (10Z)-heptadecenoic acid → pmet_HMR_0240 in the extracellular. (arm), encoded by SLC27A6 or FABP3 or SLC27A1 or CD36 or SLC27A3 or FABP2 or FABP1 or FABP7 or FABP5 or SLC27A4 or FABP6 or FABP4 or FABP12 or FABP9.
- 4.6296e-05 prot_Q9Y2P4 [cytosol] + pmet_HMR_0240 [extracellular] → (10Z)-heptadecenoic acid [cytosol]. (No1), encoded by SLC27A6.
- (10Z)-heptadecenoic acid [cytosol] + ATP [cytosol] + H2O [cytosol] → (10Z)-heptadecenoic acid [extracellular] + ADP [cytosol] + H+ [cytosol] + Pi [cytosol]. HMR 0243, encoded by ABCA1.
- 4.6296e-05 prot_P05413 [cytosol] + pmet_HMR_0240 [extracellular] → (10Z)-heptadecenoic acid [cytosol]. (No2), encoded by FABP3.
- 4.6296e-05 prot_Q6PCB7 [cytosol] + pmet_HMR_0240 [extracellular] → (10Z)-heptadecenoic acid [cytosol]. (No3), encoded by SLC27A1.
- 4.6296e-05 prot_P16671 [cytosol] + pmet_HMR_0240 [extracellular] → (10Z)-heptadecenoic acid [cytosol]. (No4), encoded by CD36.
- 4.6296e-05 prot_Q5K4L6 [cytosol] + pmet_HMR_0240 [extracellular] → (10Z)-heptadecenoic acid [cytosol]. (No5), encoded by SLC27A3.
- 4.6296e-05 prot_P12104 [cytosol] + pmet_HMR_0240 [extracellular] → (10Z)-heptadecenoic acid [cytosol]. (No6), encoded by FABP2.
- 4.6296e-05 prot_P07148 [cytosol] + pmet_HMR_0240 [extracellular] → (10Z)-heptadecenoic acid [cytosol]. (No7), encoded by FABP1.
- 4.6296e-05 prot_O15540 [cytosol] + pmet_HMR_0240 [extracellular] → (10Z)-heptadecenoic acid [cytosol]. (No8), encoded by FABP7.
- 4.6296e-05 prot_Q01469 [cytosol] + pmet_HMR_0240 [extracellular] → (10Z)-heptadecenoic acid [cytosol]. (No9), encoded by FABP5.
- 4.6296e-05 prot_Q6P1M0 [cytosol] + pmet_HMR_0240 [extracellular] → (10Z)-heptadecenoic acid [cytosol]. (No10), encoded by SLC27A4.
- 4.6296e-05 prot_P51161 [cytosol] + pmet_HMR_0240 [extracellular] → (10Z)-heptadecenoic acid [cytosol]. (No11), encoded by FABP6.
- 4.6296e-05 prot_P15090 [cytosol] + pmet_HMR_0240 [extracellular] → (10Z)-heptadecenoic acid [cytosol]. (No12), encoded by FABP4.
- 4.6296e-05 prot_A6NFH5 [cytosol] + pmet_HMR_0240 [extracellular] → (10Z)-heptadecenoic acid [cytosol]. (No13), encoded by FABP12.
- 4.6296e-05 prot_Q0Z7S8 [cytosol] + pmet_HMR_0240 [extracellular] → (10Z)-heptadecenoic acid [cytosol]. (No14), encoded by FABP9.
- (11Z,14Z)-eicosadienoic acid → pmet_HMR_0428 in the extracellular. (arm), encoded by SLC27A6 or FABP3 or SLC27A1 or CD36 or SLC27A3 or FABP2 or FABP1 or FABP7 or FABP5 or SLC27A4 or FABP6 or FABP4 or FABP12 or FABP9.
- 4.6296e-05 prot_Q9Y2P4 [cytosol] + pmet_HMR_0428 [extracellular] → (11Z,14Z)-eicosadienoic acid [cytosol]. (No1), encoded by SLC27A6.
- (11Z,14Z)-eicosadienoic acid [cytosol] + ATP [cytosol] + H2O [cytosol] → (11Z,14Z)-eicosadienoic acid [extracellular] + ADP [cytosol] + H+ [cytosol] + Pi [cytosol]. HMR 0431, encoded by ABCA1.
- 4.6296e-05 prot_P05413 [cytosol] + pmet_HMR_0428 [extracellular] → (11Z,14Z)-eicosadienoic acid [cytosol]. (No2), encoded by FABP3.
- 4.6296e-05 prot_Q6PCB7 [cytosol] + pmet_HMR_0428 [extracellular] → (11Z,14Z)-eicosadienoic acid [cytosol]. (No3), encoded by SLC27A1.
- 4.6296e-05 prot_P16671 [cytosol] + pmet_HMR_0428 [extracellular] → (11Z,14Z)-eicosadienoic acid [cytosol]. (No4), encoded by CD36.
- 4.6296e-05 prot_Q5K4L6 [cytosol] + pmet_HMR_0428 [extracellular] → (11Z,14Z)-eicosadienoic acid [cytosol]. (No5), encoded by SLC27A3.
- 4.6296e-05 prot_P12104 [cytosol] + pmet_HMR_0428 [extracellular] → (11Z,14Z)-eicosadienoic acid [cytosol]. (No6), encoded by FABP2.
- 4.6296e-05 prot_P07148 [cytosol] + pmet_HMR_0428 [extracellular] → (11Z,14Z)-eicosadienoic acid [cytosol]. (No7), encoded by FABP1.
- 4.6296e-05 prot_O15540 [cytosol] + pmet_HMR_0428 [extracellular] → (11Z,14Z)-eicosadienoic acid [cytosol]. (No8), encoded by FABP7.
- 4.6296e-05 prot_Q01469 [cytosol] + pmet_HMR_0428 [extracellular] → (11Z,14Z)-eicosadienoic acid [cytosol]. (No9), encoded by FABP5.
- 4.6296e-05 prot_Q6P1M0 [cytosol] + pmet_HMR_0428 [extracellular] → (11Z,14Z)-eicosadienoic acid [cytosol]. (No10), encoded by SLC27A4.
- 4.6296e-05 prot_P51161 [cytosol] + pmet_HMR_0428 [extracellular] → (11Z,14Z)-eicosadienoic acid [cytosol]. (No11), encoded by FABP6.
- 4.6296e-05 prot_P15090 [cytosol] + pmet_HMR_0428 [extracellular] → (11Z,14Z)-eicosadienoic acid [cytosol]. (No12), encoded by FABP4.
- 4.6296e-05 prot_A6NFH5 [cytosol] + pmet_HMR_0428 [extracellular] → (11Z,14Z)-eicosadienoic acid [cytosol]. (No13), encoded by FABP12.
- 4.6296e-05 prot_Q0Z7S8 [cytosol] + pmet_HMR_0428 [extracellular] → (11Z,14Z)-eicosadienoic acid [cytosol]. (No14), encoded by FABP9.
- (11Z,14Z,17Z)-eicosatrienoic acid → pmet_HMR_0380 in the extracellular. (arm), encoded by SLC27A6 or FABP3 or SLC27A1 or CD36 or SLC27A3 or FABP2 or FABP1 or FABP7 or FABP5 or SLC27A4 or FABP6 or FABP4 or FABP12 or FABP9.
- 4.6296e-05 prot_Q9Y2P4 [cytosol] + pmet_HMR_0380 [extracellular] → (11Z,14Z,17Z)-eicosatrienoic acid [cytosol]. (No1), encoded by SLC27A6.
- (11Z,14Z,17Z)-eicosatrienoic acid [cytosol] + ATP [cytosol] + H2O [cytosol] → (11Z,14Z,17Z)-eicosatrienoic acid [extracellular] + ADP [cytosol] + H+ [cytosol] + Pi [cytosol]. HMR 0383, encoded by ABCA1.
- 4.6296e-05 prot_P05413 [cytosol] + pmet_HMR_0380 [extracellular] → (11Z,14Z,17Z)-eicosatrienoic acid [cytosol]. (No2), encoded by FABP3.
- 4.6296e-05 prot_Q6PCB7 [cytosol] + pmet_HMR_0380 [extracellular] → (11Z,14Z,17Z)-eicosatrienoic acid [cytosol]. (No3), encoded by SLC27A1.
- 4.6296e-05 prot_P16671 [cytosol] + pmet_HMR_0380 [extracellular] → (11Z,14Z,17Z)-eicosatrienoic acid [cytosol]. (No4), encoded by CD36.
- 4.6296e-05 prot_Q5K4L6 [cytosol] + pmet_HMR_0380 [extracellular] → (11Z,14Z,17Z)-eicosatrienoic acid [cytosol]. (No5), encoded by SLC27A3.
- 4.6296e-05 prot_P12104 [cytosol] + pmet_HMR_0380 [extracellular] → (11Z,14Z,17Z)-eicosatrienoic acid [cytosol]. (No6), encoded by FABP2.
- 4.6296e-05 prot_P07148 [cytosol] + pmet_HMR_0380 [extracellular] → (11Z,14Z,17Z)-eicosatrienoic acid [cytosol]. (No7), encoded by FABP1.
- 4.6296e-05 prot_O15540 [cytosol] + pmet_HMR_0380 [extracellular] → (11Z,14Z,17Z)-eicosatrienoic acid [cytosol]. (No8), encoded by FABP7.
- 4.6296e-05 prot_Q01469 [cytosol] + pmet_HMR_0380 [extracellular] → (11Z,14Z,17Z)-eicosatrienoic acid [cytosol]. (No9), encoded by FABP5.
- 4.6296e-05 prot_Q6P1M0 [cytosol] + pmet_HMR_0380 [extracellular] → (11Z,14Z,17Z)-eicosatrienoic acid [cytosol]. (No10), encoded by SLC27A4.
- 4.6296e-05 prot_P51161 [cytosol] + pmet_HMR_0380 [extracellular] → (11Z,14Z,17Z)-eicosatrienoic acid [cytosol]. (No11), encoded by FABP6.
- 4.6296e-05 prot_P15090 [cytosol] + pmet_HMR_0380 [extracellular] → (11Z,14Z,17Z)-eicosatrienoic acid [cytosol]. (No12), encoded by FABP4.
- 4.6296e-05 prot_A6NFH5 [cytosol] + pmet_HMR_0380 [extracellular] → (11Z,14Z,17Z)-eicosatrienoic acid [cytosol]. (No13), encoded by FABP12.
- 4.6296e-05 prot_Q0Z7S8 [cytosol] + pmet_HMR_0380 [extracellular] → (11Z,14Z,17Z)-eicosatrienoic acid [cytosol]. (No14), encoded by FABP9.
- (13Z)-eicosenoic acid → pmet_HMR_0288 in the extracellular. (arm), encoded by SLC27A6 or FABP3 or SLC27A1 or CD36 or SLC27A3 or FABP2 or FABP1 or FABP7 or FABP5 or SLC27A4 or FABP6 or FABP4 or FABP12 or FABP9.
- 4.6296e-05 prot_Q9Y2P4 [cytosol] + pmet_HMR_0288 [extracellular] → (13Z)-eicosenoic acid [cytosol]. (No1), encoded by SLC27A6.
- (13Z)-eicosenoic acid [cytosol] + ATP [cytosol] + H2O [cytosol] → (13Z)-eicosenoic acid [extracellular] + ADP [cytosol] + H+ [cytosol] + Pi [cytosol]. HMR 0291, encoded by ABCA1.
- 4.6296e-05 prot_P05413 [cytosol] + pmet_HMR_0288 [extracellular] → (13Z)-eicosenoic acid [cytosol]. (No2), encoded by FABP3.
- 4.6296e-05 prot_Q6PCB7 [cytosol] + pmet_HMR_0288 [extracellular] → (13Z)-eicosenoic acid [cytosol]. (No3), encoded by SLC27A1.
- 4.6296e-05 prot_P16671 [cytosol] + pmet_HMR_0288 [extracellular] → (13Z)-eicosenoic acid [cytosol]. (No4), encoded by CD36.
- 4.6296e-05 prot_Q5K4L6 [cytosol] + pmet_HMR_0288 [extracellular] → (13Z)-eicosenoic acid [cytosol]. (No5), encoded by SLC27A3.
- 4.6296e-05 prot_P12104 [cytosol] + pmet_HMR_0288 [extracellular] → (13Z)-eicosenoic acid [cytosol]. (No6), encoded by FABP2.
- 4.6296e-05 prot_P07148 [cytosol] + pmet_HMR_0288 [extracellular] → (13Z)-eicosenoic acid [cytosol]. (No7), encoded by FABP1.
- 4.6296e-05 prot_O15540 [cytosol] + pmet_HMR_0288 [extracellular] → (13Z)-eicosenoic acid [cytosol]. (No8), encoded by FABP7.
- 4.6296e-05 prot_Q01469 [cytosol] + pmet_HMR_0288 [extracellular] → (13Z)-eicosenoic acid [cytosol]. (No9), encoded by FABP5.
- 4.6296e-05 prot_Q6P1M0 [cytosol] + pmet_HMR_0288 [extracellular] → (13Z)-eicosenoic acid [cytosol]. (No10), encoded by SLC27A4.
- 4.6296e-05 prot_P51161 [cytosol] + pmet_HMR_0288 [extracellular] → (13Z)-eicosenoic acid [cytosol]. (No11), encoded by FABP6.
- 4.6296e-05 prot_P15090 [cytosol] + pmet_HMR_0288 [extracellular] → (13Z)-eicosenoic acid [cytosol]. (No12), encoded by FABP4.
- 4.6296e-05 prot_A6NFH5 [cytosol] + pmet_HMR_0288 [extracellular] → (13Z)-eicosenoic acid [cytosol]. (No13), encoded by FABP12.
- 4.6296e-05 prot_Q0Z7S8 [cytosol] + pmet_HMR_0288 [extracellular] → (13Z)-eicosenoic acid [cytosol]. (No14), encoded by FABP9.
- (13Z)-octadecenoic acid → pmet_HMR_0254 in the extracellular. (arm), encoded by SLC27A6 or FABP3 or SLC27A1 or CD36 or SLC27A3 or FABP2 or FABP1 or FABP7 or FABP5 or SLC27A4 or FABP6 or FABP4 or FABP12 or FABP9.
- 4.6296e-05 prot_Q9Y2P4 [cytosol] + pmet_HMR_0254 [extracellular] → (13Z)-octadecenoic acid [cytosol]. (No1), encoded by SLC27A6.
- (13Z)-octadecenoic acid [cytosol] + ATP [cytosol] + H2O [cytosol] → (13Z)-octadecenoic acid [extracellular] + ADP [cytosol] + H+ [cytosol] + Pi [cytosol]. HMR 0257, encoded by ABCA1.
- 4.6296e-05 prot_P05413 [cytosol] + pmet_HMR_0254 [extracellular] → (13Z)-octadecenoic acid [cytosol]. (No2), encoded by FABP3.
- 4.6296e-05 prot_Q6PCB7 [cytosol] + pmet_HMR_0254 [extracellular] → (13Z)-octadecenoic acid [cytosol]. (No3), encoded by SLC27A1.
- 4.6296e-05 prot_P16671 [cytosol] + pmet_HMR_0254 [extracellular] → (13Z)-octadecenoic acid [cytosol]. (No4), encoded by CD36.
- 4.6296e-05 prot_Q5K4L6 [cytosol] + pmet_HMR_0254 [extracellular] → (13Z)-octadecenoic acid [cytosol]. (No5), encoded by SLC27A3.
- 4.6296e-05 prot_P12104 [cytosol] + pmet_HMR_0254 [extracellular] → (13Z)-octadecenoic acid [cytosol]. (No6), encoded by FABP2.
- 4.6296e-05 prot_P07148 [cytosol] + pmet_HMR_0254 [extracellular] → (13Z)-octadecenoic acid [cytosol]. (No7), encoded by FABP1.
- 4.6296e-05 prot_O15540 [cytosol] + pmet_HMR_0254 [extracellular] → (13Z)-octadecenoic acid [cytosol]. (No8), encoded by FABP7.
- 4.6296e-05 prot_Q01469 [cytosol] + pmet_HMR_0254 [extracellular] → (13Z)-octadecenoic acid [cytosol]. (No9), encoded by FABP5.
- 4.6296e-05 prot_Q6P1M0 [cytosol] + pmet_HMR_0254 [extracellular] → (13Z)-octadecenoic acid [cytosol]. (No10), encoded by SLC27A4.
- 4.6296e-05 prot_P51161 [cytosol] + pmet_HMR_0254 [extracellular] → (13Z)-octadecenoic acid [cytosol]. (No11), encoded by FABP6.
- 4.6296e-05 prot_P15090 [cytosol] + pmet_HMR_0254 [extracellular] → (13Z)-octadecenoic acid [cytosol]. (No12), encoded by FABP4.
- 4.6296e-05 prot_A6NFH5 [cytosol] + pmet_HMR_0254 [extracellular] → (13Z)-octadecenoic acid [cytosol]. (No13), encoded by FABP12.
- 4.6296e-05 prot_Q0Z7S8 [cytosol] + pmet_HMR_0254 [extracellular] → (13Z)-octadecenoic acid [cytosol]. (No14), encoded by FABP9.
- (13Z,16Z)-docosadienoic acid → pmet_HMR_0432 in the extracellular. (arm), encoded by SLC27A6 or FABP3 or SLC27A1 or CD36 or SLC27A3 or FABP2 or FABP1 or FABP7 or FABP5 or SLC27A4 or FABP6 or FABP4 or FABP12 or FABP9.
- 4.6296e-05 prot_Q9Y2P4 [cytosol] + pmet_HMR_0432 [extracellular] → (13Z,16Z)-docosadienoic acid [cytosol]. (No1), encoded by SLC27A6.
- (13Z,16Z)-docosadienoic acid [cytosol] + ATP [cytosol] + H2O [cytosol] → (13Z,16Z)-docosadienoic acid [extracellular] + ADP [cytosol] + H+ [cytosol] + Pi [cytosol]. HMR 0435, encoded by ABCA1.
- 4.6296e-05 prot_P05413 [cytosol] + pmet_HMR_0432 [extracellular] → (13Z,16Z)-docosadienoic acid [cytosol]. (No2), encoded by FABP3.
- 4.6296e-05 prot_Q6PCB7 [cytosol] + pmet_HMR_0432 [extracellular] → (13Z,16Z)-docosadienoic acid [cytosol]. (No3), encoded by SLC27A1.
- 4.6296e-05 prot_P16671 [cytosol] + pmet_HMR_0432 [extracellular] → (13Z,16Z)-docosadienoic acid [cytosol]. (No4), encoded by CD36.
- 4.6296e-05 prot_Q5K4L6 [cytosol] + pmet_HMR_0432 [extracellular] → (13Z,16Z)-docosadienoic acid [cytosol]. (No5), encoded by SLC27A3.
- 4.6296e-05 prot_P12104 [cytosol] + pmet_HMR_0432 [extracellular] → (13Z,16Z)-docosadienoic acid [cytosol]. (No6), encoded by FABP2.
- 4.6296e-05 prot_P07148 [cytosol] + pmet_HMR_0432 [extracellular] → (13Z,16Z)-docosadienoic acid [cytosol]. (No7), encoded by FABP1.
- 4.6296e-05 prot_O15540 [cytosol] + pmet_HMR_0432 [extracellular] → (13Z,16Z)-docosadienoic acid [cytosol]. (No8), encoded by FABP7.
- 4.6296e-05 prot_Q01469 [cytosol] + pmet_HMR_0432 [extracellular] → (13Z,16Z)-docosadienoic acid [cytosol]. (No9), encoded by FABP5.
- 4.6296e-05 prot_Q6P1M0 [cytosol] + pmet_HMR_0432 [extracellular] → (13Z,16Z)-docosadienoic acid [cytosol]. (No10), encoded by SLC27A4.
- 4.6296e-05 prot_P51161 [cytosol] + pmet_HMR_0432 [extracellular] → (13Z,16Z)-docosadienoic acid [cytosol]. (No11), encoded by FABP6.
- 4.6296e-05 prot_P15090 [cytosol] + pmet_HMR_0432 [extracellular] → (13Z,16Z)-docosadienoic acid [cytosol]. (No12), encoded by FABP4.
- 4.6296e-05 prot_A6NFH5 [cytosol] + pmet_HMR_0432 [extracellular] → (13Z,16Z)-docosadienoic acid [cytosol]. (No13), encoded by FABP12.
- 4.6296e-05 prot_Q0Z7S8 [cytosol] + pmet_HMR_0432 [extracellular] → (13Z,16Z)-docosadienoic acid [cytosol]. (No14), encoded by FABP9.
- (4Z,7Z,10Z,13Z,16Z)-DPA → pmet_HMR_0424 in the extracellular. (arm), encoded by SLC27A6 or FABP3 or SLC27A1 or CD36 or SLC27A3 or FABP2 or FABP1 or FABP7 or FABP5 or SLC27A4 or FABP6 or FABP4 or FABP12 or FABP9.
- 4.6296e-05 prot_Q9Y2P4 [cytosol] + pmet_HMR_0424 [extracellular] → (4Z,7Z,10Z,13Z,16Z)-DPA [cytosol]. (No1), encoded by SLC27A6.
- (4Z,7Z,10Z,13Z,16Z)-DPA [cytosol] + ATP [cytosol] + H2O [cytosol] → (4Z,7Z,10Z,13Z,16Z)-DPA [extracellular] + ADP [cytosol] + H+ [cytosol] + Pi [cytosol]. HMR 0427, encoded by ABCA1.
- 4.6296e-05 prot_P05413 [cytosol] + pmet_HMR_0424 [extracellular] → (4Z,7Z,10Z,13Z,16Z)-DPA [cytosol]. (No2), encoded by FABP3.
- 4.6296e-05 prot_Q6PCB7 [cytosol] + pmet_HMR_0424 [extracellular] → (4Z,7Z,10Z,13Z,16Z)-DPA [cytosol]. (No3), encoded by SLC27A1.
- 4.6296e-05 prot_P16671 [cytosol] + pmet_HMR_0424 [extracellular] → (4Z,7Z,10Z,13Z,16Z)-DPA [cytosol]. (No4), encoded by CD36.
- 4.6296e-05 prot_Q5K4L6 [cytosol] + pmet_HMR_0424 [extracellular] → (4Z,7Z,10Z,13Z,16Z)-DPA [cytosol]. (No5), encoded by SLC27A3.
- 4.6296e-05 prot_P12104 [cytosol] + pmet_HMR_0424 [extracellular] → (4Z,7Z,10Z,13Z,16Z)-DPA [cytosol]. (No6), encoded by FABP2.
- 4.6296e-05 prot_P07148 [cytosol] + pmet_HMR_0424 [extracellular] → (4Z,7Z,10Z,13Z,16Z)-DPA [cytosol]. (No7), encoded by FABP1.
- 4.6296e-05 prot_O15540 [cytosol] + pmet_HMR_0424 [extracellular] → (4Z,7Z,10Z,13Z,16Z)-DPA [cytosol]. (No8), encoded by FABP7.
- 4.6296e-05 prot_Q01469 [cytosol] + pmet_HMR_0424 [extracellular] → (4Z,7Z,10Z,13Z,16Z)-DPA [cytosol]. (No9), encoded by FABP5.
- 4.6296e-05 prot_Q6P1M0 [cytosol] + pmet_HMR_0424 [extracellular] → (4Z,7Z,10Z,13Z,16Z)-DPA [cytosol]. (No10), encoded by SLC27A4.
- 4.6296e-05 prot_P51161 [cytosol] + pmet_HMR_0424 [extracellular] → (4Z,7Z,10Z,13Z,16Z)-DPA [cytosol]. (No11), encoded by FABP6.
- 4.6296e-05 prot_P15090 [cytosol] + pmet_HMR_0424 [extracellular] → (4Z,7Z,10Z,13Z,16Z)-DPA [cytosol]. (No12), encoded by FABP4.
- 4.6296e-05 prot_A6NFH5 [cytosol] + pmet_HMR_0424 [extracellular] → (4Z,7Z,10Z,13Z,16Z)-DPA [cytosol]. (No13), encoded by FABP12.
- 4.6296e-05 prot_Q0Z7S8 [cytosol] + pmet_HMR_0424 [extracellular] → (4Z,7Z,10Z,13Z,16Z)-DPA [cytosol]. (No14), encoded by FABP9.
- (6Z,9Z)-octadecadienoic acid → pmet_HMR_0274 in the extracellular. (arm), encoded by SLC27A6 or FABP3 or SLC27A1 or CD36 or SLC27A3 or FABP2 or FABP1 or FABP7 or FABP5 or SLC27A4 or FABP6 or FABP4 or FABP12 or FABP9.
- 4.6296e-05 prot_Q9Y2P4 [cytosol] + pmet_HMR_0274 [extracellular] → (6Z,9Z)-octadecadienoic acid [cytosol]. (No1), encoded by SLC27A6.
- (6Z,9Z)-octadecadienoic acid [cytosol] + ATP [cytosol] + H2O [cytosol] → (6Z,9Z)-octadecadienoic acid [extracellular] + ADP [cytosol] + H+ [cytosol] + Pi [cytosol]. HMR 0277, encoded by ABCA1.
- 4.6296e-05 prot_P05413 [cytosol] + pmet_HMR_0274 [extracellular] → (6Z,9Z)-octadecadienoic acid [cytosol]. (No2), encoded by FABP3.
- 4.6296e-05 prot_Q6PCB7 [cytosol] + pmet_HMR_0274 [extracellular] → (6Z,9Z)-octadecadienoic acid [cytosol]. (No3), encoded by SLC27A1.
- 4.6296e-05 prot_P16671 [cytosol] + pmet_HMR_0274 [extracellular] → (6Z,9Z)-octadecadienoic acid [cytosol]. (No4), encoded by CD36.
- 4.6296e-05 prot_Q5K4L6 [cytosol] + pmet_HMR_0274 [extracellular] → (6Z,9Z)-octadecadienoic acid [cytosol]. (No5), encoded by SLC27A3.
- 4.6296e-05 prot_P12104 [cytosol] + pmet_HMR_0274 [extracellular] → (6Z,9Z)-octadecadienoic acid [cytosol]. (No6), encoded by FABP2.
- 4.6296e-05 prot_P07148 [cytosol] + pmet_HMR_0274 [extracellular] → (6Z,9Z)-octadecadienoic acid [cytosol]. (No7), encoded by FABP1.
- 4.6296e-05 prot_O15540 [cytosol] + pmet_HMR_0274 [extracellular] → (6Z,9Z)-octadecadienoic acid [cytosol]. (No8), encoded by FABP7.
- 4.6296e-05 prot_Q01469 [cytosol] + pmet_HMR_0274 [extracellular] → (6Z,9Z)-octadecadienoic acid [cytosol]. (No9), encoded by FABP5.
- 4.6296e-05 prot_Q6P1M0 [cytosol] + pmet_HMR_0274 [extracellular] → (6Z,9Z)-octadecadienoic acid [cytosol]. (No10), encoded by SLC27A4.
- 4.6296e-05 prot_P51161 [cytosol] + pmet_HMR_0274 [extracellular] → (6Z,9Z)-octadecadienoic acid [cytosol]. (No11), encoded by FABP6.
- 4.6296e-05 prot_P15090 [cytosol] + pmet_HMR_0274 [extracellular] → (6Z,9Z)-octadecadienoic acid [cytosol]. (No12), encoded by FABP4.
- 4.6296e-05 prot_A6NFH5 [cytosol] + pmet_HMR_0274 [extracellular] → (6Z,9Z)-octadecadienoic acid [cytosol]. (No13), encoded by FABP12.
- 4.6296e-05 prot_Q0Z7S8 [cytosol] + pmet_HMR_0274 [extracellular] → (6Z,9Z)-octadecadienoic acid [cytosol]. (No14), encoded by FABP9.
- (6Z,9Z,12Z,15Z,18Z)-TPA → pmet_HMR_0420 in the extracellular. (arm), encoded by SLC27A6 or FABP3 or SLC27A1 or CD36 or SLC27A3 or FABP2 or FABP1 or FABP7 or FABP5 or SLC27A4 or FABP6 or FABP4 or FABP12 or FABP9.
- 4.6296e-05 prot_Q9Y2P4 [cytosol] + pmet_HMR_0420 [extracellular] → (6Z,9Z,12Z,15Z,18Z)-TPA [cytosol]. (No1), encoded by SLC27A6.
- (6Z,9Z,12Z,15Z,18Z)-TPA [cytosol] + ATP [cytosol] + H2O [cytosol] → (6Z,9Z,12Z,15Z,18Z)-TPA [extracellular] + ADP [cytosol] + H+ [cytosol] + Pi [cytosol]. HMR 0423, encoded by ABCA1.
- 4.6296e-05 prot_P05413 [cytosol] + pmet_HMR_0420 [extracellular] → (6Z,9Z,12Z,15Z,18Z)-TPA [cytosol]. (No2), encoded by FABP3.
- 4.6296e-05 prot_Q6PCB7 [cytosol] + pmet_HMR_0420 [extracellular] → (6Z,9Z,12Z,15Z,18Z)-TPA [cytosol]. (No3), encoded by SLC27A1.
- 4.6296e-05 prot_P16671 [cytosol] + pmet_HMR_0420 [extracellular] → (6Z,9Z,12Z,15Z,18Z)-TPA [cytosol]. (No4), encoded by CD36.
- 4.6296e-05 prot_Q5K4L6 [cytosol] + pmet_HMR_0420 [extracellular] → (6Z,9Z,12Z,15Z,18Z)-TPA [cytosol]. (No5), encoded by SLC27A3.
- 4.6296e-05 prot_P12104 [cytosol] + pmet_HMR_0420 [extracellular] → (6Z,9Z,12Z,15Z,18Z)-TPA [cytosol]. (No6), encoded by FABP2.
- 4.6296e-05 prot_P07148 [cytosol] + pmet_HMR_0420 [extracellular] → (6Z,9Z,12Z,15Z,18Z)-TPA [cytosol]. (No7), encoded by FABP1.
- 4.6296e-05 prot_O15540 [cytosol] + pmet_HMR_0420 [extracellular] → (6Z,9Z,12Z,15Z,18Z)-TPA [cytosol]. (No8), encoded by FABP7.
- 4.6296e-05 prot_Q01469 [cytosol] + pmet_HMR_0420 [extracellular] → (6Z,9Z,12Z,15Z,18Z)-TPA [cytosol]. (No9), encoded by FABP5.
- 4.6296e-05 prot_Q6P1M0 [cytosol] + pmet_HMR_0420 [extracellular] → (6Z,9Z,12Z,15Z,18Z)-TPA [cytosol]. (No10), encoded by SLC27A4.
- 4.6296e-05 prot_P51161 [cytosol] + pmet_HMR_0420 [extracellular] → (6Z,9Z,12Z,15Z,18Z)-TPA [cytosol]. (No11), encoded by FABP6.
- 4.6296e-05 prot_P15090 [cytosol] + pmet_HMR_0420 [extracellular] → (6Z,9Z,12Z,15Z,18Z)-TPA [cytosol]. (No12), encoded by FABP4.
- 4.6296e-05 prot_A6NFH5 [cytosol] + pmet_HMR_0420 [extracellular] → (6Z,9Z,12Z,15Z,18Z)-TPA [cytosol]. (No13), encoded by FABP12.
- 4.6296e-05 prot_Q0Z7S8 [cytosol] + pmet_HMR_0420 [extracellular] → (6Z,9Z,12Z,15Z,18Z)-TPA [cytosol]. (No14), encoded by FABP9.
- (6Z,9Z,12Z,15Z,18Z,21Z)-THA → pmet_HMR_0372 in the extracellular. (arm), encoded by SLC27A6 or FABP3 or SLC27A1 or CD36 or SLC27A3 or FABP2 or FABP1 or FABP7 or FABP5 or SLC27A4 or FABP6 or FABP4 or FABP12 or FABP9.
- 4.6296e-05 prot_Q9Y2P4 [cytosol] + pmet_HMR_0372 [extracellular] → (6Z,9Z,12Z,15Z,18Z,21Z)-THA [cytosol]. (No1), encoded by SLC27A6.
- (6Z,9Z,12Z,15Z,18Z,21Z)-THA [cytosol] + ATP [cytosol] + H2O [cytosol] → (6Z,9Z,12Z,15Z,18Z,21Z)-THA [extracellular] + ADP [cytosol] + H+ [cytosol] + Pi [cytosol]. HMR 0375, encoded by ABCA1.
- 4.6296e-05 prot_P05413 [cytosol] + pmet_HMR_0372 [extracellular] → (6Z,9Z,12Z,15Z,18Z,21Z)-THA [cytosol]. (No2), encoded by FABP3.
- 4.6296e-05 prot_Q6PCB7 [cytosol] + pmet_HMR_0372 [extracellular] → (6Z,9Z,12Z,15Z,18Z,21Z)-THA [cytosol]. (No3), encoded by SLC27A1.
- 4.6296e-05 prot_P16671 [cytosol] + pmet_HMR_0372 [extracellular] → (6Z,9Z,12Z,15Z,18Z,21Z)-THA [cytosol]. (No4), encoded by CD36.
- 4.6296e-05 prot_Q5K4L6 [cytosol] + pmet_HMR_0372 [extracellular] → (6Z,9Z,12Z,15Z,18Z,21Z)-THA [cytosol]. (No5), encoded by SLC27A3.
- 4.6296e-05 prot_P12104 [cytosol] + pmet_HMR_0372 [extracellular] → (6Z,9Z,12Z,15Z,18Z,21Z)-THA [cytosol]. (No6), encoded by FABP2.
- 4.6296e-05 prot_P07148 [cytosol] + pmet_HMR_0372 [extracellular] → (6Z,9Z,12Z,15Z,18Z,21Z)-THA [cytosol]. (No7), encoded by FABP1.
- 4.6296e-05 prot_O15540 [cytosol] + pmet_HMR_0372 [extracellular] → (6Z,9Z,12Z,15Z,18Z,21Z)-THA [cytosol]. (No8), encoded by FABP7.
- 4.6296e-05 prot_Q01469 [cytosol] + pmet_HMR_0372 [extracellular] → (6Z,9Z,12Z,15Z,18Z,21Z)-THA [cytosol]. (No9), encoded by FABP5.
- 4.6296e-05 prot_Q6P1M0 [cytosol] + pmet_HMR_0372 [extracellular] → (6Z,9Z,12Z,15Z,18Z,21Z)-THA [cytosol]. (No10), encoded by SLC27A4.
- 4.6296e-05 prot_P51161 [cytosol] + pmet_HMR_0372 [extracellular] → (6Z,9Z,12Z,15Z,18Z,21Z)-THA [cytosol]. (No11), encoded by FABP6.
- 4.6296e-05 prot_P15090 [cytosol] + pmet_HMR_0372 [extracellular] → (6Z,9Z,12Z,15Z,18Z,21Z)-THA [cytosol]. (No12), encoded by FABP4.
- 4.6296e-05 prot_A6NFH5 [cytosol] + pmet_HMR_0372 [extracellular] → (6Z,9Z,12Z,15Z,18Z,21Z)-THA [cytosol]. (No13), encoded by FABP12.
- 4.6296e-05 prot_Q0Z7S8 [cytosol] + pmet_HMR_0372 [extracellular] → (6Z,9Z,12Z,15Z,18Z,21Z)-THA [cytosol]. (No14), encoded by FABP9.
- (7Z)-octadecenoic acid → pmet_HMR_0270 in the extracellular. (arm), encoded by SLC27A6 or FABP3 or SLC27A1 or CD36 or SLC27A3 or FABP2 or FABP1 or FABP7 or FABP5 or SLC27A4 or FABP6 or FABP4 or FABP12 or FABP9.
- 4.6296e-05 prot_Q9Y2P4 [cytosol] + pmet_HMR_0270 [extracellular] → (7Z)-octadecenoic acid [cytosol]. (No1), encoded by SLC27A6.
- (7Z)-octadecenoic acid [cytosol] + ATP [cytosol] + H2O [cytosol] → (7Z)-octadecenoic acid [extracellular] + ADP [cytosol] + H+ [cytosol] + Pi [cytosol]. HMR 0273, encoded by ABCA1.
- 4.6296e-05 prot_P05413 [cytosol] + pmet_HMR_0270 [extracellular] → (7Z)-octadecenoic acid [cytosol]. (No2), encoded by FABP3.
- 4.6296e-05 prot_Q6PCB7 [cytosol] + pmet_HMR_0270 [extracellular] → (7Z)-octadecenoic acid [cytosol]. (No3), encoded by SLC27A1.
- 4.6296e-05 prot_P16671 [cytosol] + pmet_HMR_0270 [extracellular] → (7Z)-octadecenoic acid [cytosol]. (No4), encoded by CD36.
- 4.6296e-05 prot_Q5K4L6 [cytosol] + pmet_HMR_0270 [extracellular] → (7Z)-octadecenoic acid [cytosol]. (No5), encoded by SLC27A3.
- 4.6296e-05 prot_P12104 [cytosol] + pmet_HMR_0270 [extracellular] → (7Z)-octadecenoic acid [cytosol]. (No6), encoded by FABP2.
- 4.6296e-05 prot_P07148 [cytosol] + pmet_HMR_0270 [extracellular] → (7Z)-octadecenoic acid [cytosol]. (No7), encoded by FABP1.
- 4.6296e-05 prot_O15540 [cytosol] + pmet_HMR_0270 [extracellular] → (7Z)-octadecenoic acid [cytosol]. (No8), encoded by FABP7.
- 4.6296e-05 prot_Q01469 [cytosol] + pmet_HMR_0270 [extracellular] → (7Z)-octadecenoic acid [cytosol]. (No9), encoded by FABP5.
- 4.6296e-05 prot_Q6P1M0 [cytosol] + pmet_HMR_0270 [extracellular] → (7Z)-octadecenoic acid [cytosol]. (No10), encoded by SLC27A4.
- 4.6296e-05 prot_P51161 [cytosol] + pmet_HMR_0270 [extracellular] → (7Z)-octadecenoic acid [cytosol]. (No11), encoded by FABP6.
- 4.6296e-05 prot_P15090 [cytosol] + pmet_HMR_0270 [extracellular] → (7Z)-octadecenoic acid [cytosol]. (No12), encoded by FABP4.
- 4.6296e-05 prot_A6NFH5 [cytosol] + pmet_HMR_0270 [extracellular] → (7Z)-octadecenoic acid [cytosol]. (No13), encoded by FABP12.
- 4.6296e-05 prot_Q0Z7S8 [cytosol] + pmet_HMR_0270 [extracellular] → (7Z)-octadecenoic acid [cytosol]. (No14), encoded by FABP9.
- (7Z)-tetradecenoic acid → pmet_HMR_0203 in the extracellular. (arm), encoded by SLC27A6 or FABP3 or SLC27A1 or CD36 or SLC27A3 or FABP2 or FABP1 or FABP7 or FABP5 or SLC27A4 or FABP6 or FABP4 or FABP12 or FABP9.
- 4.6296e-05 prot_Q9Y2P4 [cytosol] + pmet_HMR_0203 [extracellular] → (7Z)-tetradecenoic acid [cytosol]. (No1), encoded by SLC27A6.
- (7Z)-tetradecenoic acid [cytosol] + ATP [cytosol] + H2O [cytosol] → (7Z)-tetradecenoic acid [extracellular] + ADP [cytosol] + H+ [cytosol] + Pi [cytosol]. HMR 0207, encoded by ABCA1.
- 4.6296e-05 prot_P05413 [cytosol] + pmet_HMR_0203 [extracellular] → (7Z)-tetradecenoic acid [cytosol]. (No2), encoded by FABP3.
- 4.6296e-05 prot_Q6PCB7 [cytosol] + pmet_HMR_0203 [extracellular] → (7Z)-tetradecenoic acid [cytosol]. (No3), encoded by SLC27A1.
- 4.6296e-05 prot_P16671 [cytosol] + pmet_HMR_0203 [extracellular] → (7Z)-tetradecenoic acid [cytosol]. (No4), encoded by CD36.
- 4.6296e-05 prot_Q5K4L6 [cytosol] + pmet_HMR_0203 [extracellular] → (7Z)-tetradecenoic acid [cytosol]. (No5), encoded by SLC27A3.
- 4.6296e-05 prot_P12104 [cytosol] + pmet_HMR_0203 [extracellular] → (7Z)-tetradecenoic acid [cytosol]. (No6), encoded by FABP2.
- 4.6296e-05 prot_P07148 [cytosol] + pmet_HMR_0203 [extracellular] → (7Z)-tetradecenoic acid [cytosol]. (No7), encoded by FABP1.
- 4.6296e-05 prot_O15540 [cytosol] + pmet_HMR_0203 [extracellular] → (7Z)-tetradecenoic acid [cytosol]. (No8), encoded by FABP7.
- 4.6296e-05 prot_Q01469 [cytosol] + pmet_HMR_0203 [extracellular] → (7Z)-tetradecenoic acid [cytosol]. (No9), encoded by FABP5.
- 4.6296e-05 prot_Q6P1M0 [cytosol] + pmet_HMR_0203 [extracellular] → (7Z)-tetradecenoic acid [cytosol]. (No10), encoded by SLC27A4.
- 4.6296e-05 prot_P51161 [cytosol] + pmet_HMR_0203 [extracellular] → (7Z)-tetradecenoic acid [cytosol]. (No11), encoded by FABP6.
- 4.6296e-05 prot_P15090 [cytosol] + pmet_HMR_0203 [extracellular] → (7Z)-tetradecenoic acid [cytosol]. (No12), encoded by FABP4.
- 4.6296e-05 prot_A6NFH5 [cytosol] + pmet_HMR_0203 [extracellular] → (7Z)-tetradecenoic acid [cytosol]. (No13), encoded by FABP12.
- 4.6296e-05 prot_Q0Z7S8 [cytosol] + pmet_HMR_0203 [extracellular] → (7Z)-tetradecenoic acid [cytosol]. (No14), encoded by FABP9.
- (9E)-tetradecenoic acid → pmet_HMR_0199 in the extracellular. (arm), encoded by SLC27A6 or FABP3 or SLC27A1 or CD36 or SLC27A3 or FABP2 or FABP1 or FABP7 or FABP5 or SLC27A4 or FABP6 or FABP4 or FABP12 or FABP9.
- 4.6296e-05 prot_Q9Y2P4 [cytosol] + pmet_HMR_0199 [extracellular] → (9E)-tetradecenoic acid [cytosol]. (No1), encoded by SLC27A6.
- (9E)-tetradecenoic acid [cytosol] + ATP [cytosol] + H2O [cytosol] → (9E)-tetradecenoic acid [extracellular] + ADP [cytosol] + H+ [cytosol] + Pi [cytosol]. HMR_0202, encoded by ABCA1.
- 4.6296e-05 prot_P05413 [cytosol] + pmet_HMR_0199 [extracellular] → (9E)-tetradecenoic acid [cytosol]. (No2), encoded by FABP3.
- 4.6296e-05 prot_Q6PCB7 [cytosol] + pmet_HMR_0199 [extracellular] → (9E)-tetradecenoic acid [cytosol]. (No3), encoded by SLC27A1.
- 4.6296e-05 prot_P16671 [cytosol] + pmet_HMR_0199 [extracellular] → (9E)-tetradecenoic acid [cytosol]. (No4), encoded by CD36.
- 4.6296e-05 prot_Q5K4L6 [cytosol] + pmet_HMR_0199 [extracellular] → (9E)-tetradecenoic acid [cytosol]. (No5), encoded by SLC27A3.
- 4.6296e-05 prot_P12104 [cytosol] + pmet_HMR_0199 [extracellular] → (9E)-tetradecenoic acid [cytosol]. (No6), encoded by FABP2.
- 4.6296e-05 prot_P07148 [cytosol] + pmet_HMR_0199 [extracellular] → (9E)-tetradecenoic acid [cytosol]. (No7), encoded by FABP1.
- 4.6296e-05 prot_O15540 [cytosol] + pmet_HMR_0199 [extracellular] → (9E)-tetradecenoic acid [cytosol]. (No8), encoded by FABP7.
- 4.6296e-05 prot_Q01469 [cytosol] + pmet_HMR_0199 [extracellular] → (9E)-tetradecenoic acid [cytosol]. (No9), encoded by FABP5.
- 4.6296e-05 prot_Q6P1M0 [cytosol] + pmet_HMR_0199 [extracellular] → (9E)-tetradecenoic acid [cytosol]. (No10), encoded by SLC27A4.
- 4.6296e-05 prot_P51161 [cytosol] + pmet_HMR_0199 [extracellular] → (9E)-tetradecenoic acid [cytosol]. (No11), encoded by FABP6.
- 4.6296e-05 prot_P15090 [cytosol] + pmet_HMR_0199 [extracellular] → (9E)-tetradecenoic acid [cytosol]. (No12), encoded by FABP4.
- 4.6296e-05 prot_A6NFH5 [cytosol] + pmet_HMR_0199 [extracellular] → (9E)-tetradecenoic acid [cytosol]. (No13), encoded by FABP12.
- 4.6296e-05 prot_Q0Z7S8 [cytosol] + pmet_HMR_0199 [extracellular] → (9E)-tetradecenoic acid [cytosol]. (No14), encoded by FABP9.
- (9Z,12Z,15Z,18Z)-TTA → pmet_HMR_0416 in the extracellular. (arm), encoded by SLC27A6 or FABP3 or SLC27A1 or CD36 or SLC27A3 or FABP2 or FABP1 or FABP7 or FABP5 or SLC27A4 or FABP6 or FABP4 or FABP12 or FABP9.
- 4.6296e-05 prot_Q9Y2P4 [cytosol] + pmet_HMR_0416 [extracellular] → (9Z,12Z,15Z,18Z)-TTA [cytosol]. (No1), encoded by SLC27A6.
- (9Z,12Z,15Z,18Z)-TTA [cytosol] + ATP [cytosol] + H2O [cytosol] → (9Z,12Z,15Z,18Z)-TTA [extracellular] + ADP [cytosol] + H+ [cytosol] + Pi [cytosol]. HMR 0419, encoded by ABCA1.
- 4.6296e-05 prot_P05413 [cytosol] + pmet_HMR_0416 [extracellular] → (9Z,12Z,15Z,18Z)-TTA [cytosol]. (No2), encoded by FABP3.
- 4.6296e-05 prot_Q6PCB7 [cytosol] + pmet_HMR_0416 [extracellular] → (9Z,12Z,15Z,18Z)-TTA [cytosol]. (No3), encoded by SLC27A1.
- 4.6296e-05 prot_P16671 [cytosol] + pmet_HMR_0416 [extracellular] → (9Z,12Z,15Z,18Z)-TTA [cytosol]. (No4), encoded by CD36.
- 4.6296e-05 prot_Q5K4L6 [cytosol] + pmet_HMR_0416 [extracellular] → (9Z,12Z,15Z,18Z)-TTA [cytosol]. (No5), encoded by SLC27A3.
- 4.6296e-05 prot_P12104 [cytosol] + pmet_HMR_0416 [extracellular] → (9Z,12Z,15Z,18Z)-TTA [cytosol]. (No6), encoded by FABP2.
- 4.6296e-05 prot_P07148 [cytosol] + pmet_HMR_0416 [extracellular] → (9Z,12Z,15Z,18Z)-TTA [cytosol]. (No7), encoded by FABP1.
- 4.6296e-05 prot_O15540 [cytosol] + pmet_HMR_0416 [extracellular] → (9Z,12Z,15Z,18Z)-TTA [cytosol]. (No8), encoded by FABP7.
- 4.6296e-05 prot_Q01469 [cytosol] + pmet_HMR_0416 [extracellular] → (9Z,12Z,15Z,18Z)-TTA [cytosol]. (No9), encoded by FABP5.
- 4.6296e-05 prot_Q6P1M0 [cytosol] + pmet_HMR_0416 [extracellular] → (9Z,12Z,15Z,18Z)-TTA [cytosol]. (No10), encoded by SLC27A4.
- 4.6296e-05 prot_P51161 [cytosol] + pmet_HMR_0416 [extracellular] → (9Z,12Z,15Z,18Z)-TTA [cytosol]. (No11), encoded by FABP6.